Cholesterol biosynthesis in Aptenodytes patagonicus

Class: Steroid biosynthesis. Proteins placed by automatic annotation (unreviewed entries).

Member: 7-dehydrocholesterol reductase (EC 1.3.1.21). Genes: dhcr7 (FQA23_0006840, A0A8J4KMZ2)
  cholesterol + NADP(+) = 7-dehydrocholesterol + NADPH + H(+) [RHEA:23984]
  7-dehydrodesmosterol + NADPH + H(+) = desmosterol + NADP(+) [RHEA:46740]
Member: Delta(14)-sterol reductase (EC 1.3.1.70). Genes: LBR (FQA23_0010601, A0A8J4LMK3)
  4,4-dimethyl-8,14-cholestadien-3beta-ol + NADPH + H(+) = 4,4-dimethyl-5alpha-cholest-8-en-3beta-ol + NADP(+) [RHEA:46812]
  5alpha-cholest-8,14-dien-3beta-ol + NADPH + H(+) = 5alpha-cholest-8-en-3beta-ol + NADP(+) [RHEA:46456]
  4,4-dimethyl-5alpha-cholesta-8,24-dien-3beta-ol + NADP(+) = 4,4-dimethyl-5alpha-cholesta-8,14,24-trien-3beta-ol + NADPH + H(+) [RHEA:18561]
